MapMan bin: Solute transport > carrier-mediated transport > MFS superfamily > molybdate anion transporter (MOT2)
Species: Quercus lobata
Database: MapMan bin assignment (PLAZA 5.0)
Identifier: 24.2.2.15
Parent bin: Solute transport > carrier-mediated transport > MFS superfamily

Genes assigned to this bin (4):
- QL09p007632
- LOC115975223 (molybdate-anion transporter-like)
- QL02p059881
- QL09p007639
